EMBL GEMs Streptomyces puniciscabiei TW1S1: Glycolysis / Gluconeogenesis
Organism: Streptomyces puniciscabiei TW1S1
23 reactions and 37 genes.
The model file names no subsystems; reactions are grouped by the subsystem or pathway that their identifiers have in BiGG, VMH, KEGG or MetaCyc, so a group may be only a fragment of its pathway.

reaction | equation | compartment | EC | gene rule | PMID
ALCD2y: Alcohol dehydrogenase (ethanol, NADP) | Ethanol + NADP+ ⇌ Acetaldehyde + H+ + NADPH | cytosol | 1.1.1.1, 1.1.1.184, 1.1.1.2 | WP_069777429.1 or WP_069779038.1 | -
ENO: Enolase | D-Glycerate 2-phosphate ⇌ H2O + Phosphoenolpyruvate | cytosol | 4.2.1.11 | WP_069780417.1 | -
PYK: Pyruvate kinase | ADP + H+ + Phosphoenolpyruvate → ATP + Pyruvate | cytosol | 2.7.1.40 | WP_069781113.1 or WP_069781457.1 | -
LDH_L: L-lactate dehydrogenase | L-Lactate + NAD+ ⇌ H+ + NADH + Pyruvate | cytosol | 1.1.1.27 | WP_069778264.1 | -
PDH: Pyruvate dehydrogenase | CoA + NAD+ + Pyruvate → Acetyl-CoA + CO2 + NADH | cytosol | 2.3.1.12 | WP_069781127.1 and WP_069781314.1 and WP_069783403.1 | -
FBA: Fructose-bisphosphate aldolase | D-Fructose 1,6-bisphosphate ⇌ Dihydroxyacetone phosphate + Glyceraldehyde 3-phosphate | cytosol | 4.1.2.13 | WP_069779632.1 or WP_069782440.1 or WP_079161216.1 | -
TPI: Triose-phosphate isomerase | Dihydroxyacetone phosphate ⇌ Glyceraldehyde 3-phosphate | cytosol | 5.3.1.1 | WP_069781522.1 or WP_069781523.1 | -
F6PA: Fructose 6-phosphate aldolase | D-Fructose 6-phosphate ⇌ Dihydroxyacetone + Glyceraldehyde 3-phosphate | cytosol | 4.1.2 | - | -
GAPD: Glyceraldehyde-3-phosphate dehydrogenase | Glyceraldehyde 3-phosphate + NAD+ + Phosphate ⇌ 3-Phospho-D-glyceroyl phosphate + H+ + NADH | cytosol | 1.2.1.59 | WP_069776734.1 or WP_069781521.1 or WP_069782900.1 | -
GAPDi_nadp: Glyceraldehyde-3-phosphate dehydrogenase (NAD(P)+) (phosphorylating) | 3-Phospho-D-glyceroyl phosphate + H+ + NADPH → Glyceraldehyde 3-phosphate + NADP+ + Phosphate | cytosol | 1.2.1.59 | WP_069776734.1 | -
PGK: Phosphoglycerate kinase | 3-Phospho-D-glycerate + ATP ⇌ 3-Phospho-D-glyceroyl phosphate + ADP | cytosol | 2.7.2.3 | WP_069781522.1 | -
FBP: Fructose-bisphosphatase | D-Fructose 1,6-bisphosphate + H2O → D-Fructose 6-phosphate + Phosphate | cytosol | 3.1.3.11 | WP_069778797.1 or WP_069778959.1 | -
PGI: Glucose-6-phosphate isomerase | D-Glucose 6-phosphate ⇌ D-Fructose 6-phosphate | cytosol | 5.3.1.9 | WP_069781525.1 | -
GCCc: Glycine-cleavage complex | NAD+ + Dihydrolipolprotein → H+ + NADH + Lipoylprotein | cytosol | 1.8.1.4 | WP_069776650.1 and WP_069779053.1 | -
PEPCK_re: PEPCK re | GTP + Oxaloacetate → CO2 + GDP + Phosphoenolpyruvate | cytosol | 4.1.1.32 | WP_069779009.1 | -
PGM: Phosphoglycerate mutase | D-Glycerate 2-phosphate ⇌ 3-Phospho-D-glycerate | cytosol | 5.4.2.12 | WP_069777113.1 or WP_069777786.1 or WP_069779376.1 or WP_069780139.1 or WP_069781204.1 | -
G6PP: Glucose-6-phosphate phosphatase | D-Glucose 6-phosphate + H2O → D-Glucose + Phosphate | cytosol | 3.1.3.9 | WP_069777337.1 | -
HEX1: Hexokinase (D-glucose:ATP) | ATP + D-Glucose → ADP + D-Glucose 6-phosphate + H+ | cytosol | 2.7.1.2 | WP_069777952.1 or WP_069778157.1 or WP_069781359.1 or WP_069782421.1 | -
GLBRAN2: 1,4-alpha-glucan branching enzyme (glycogen -> bglycogen) | Glycogen → Branching glycogen | cytosol | 2.4.1.18 | WP_069782841.1 | -
GLDBRAN2: Glycogen debranching enzyme (bglycogen -> glycogen) | Branching glycogen → Glycogen | cytosol | 2.4.1.18 | WP_099055009.1 | -
GLCP: Glycogen phosphorylase | Glycogen + Phosphate → D-Glucose 1-phosphate | cytosol | - | WP_069778633.1 | -
GLGC: Glucose-1-phosphate adenylyltransferase | ATP + D-Glucose 1-phosphate + H+ → ADPglucose + Diphosphate | cytosol | 2.7.7.27 | WP_069777160.1 | -
GLCS1: Glycogen synthase (ADPGlc) | ADPglucose → ADP + Glycogen + H+ | cytosol | 2.4.1.21 | - | -